Teichoic acid biosynthesis - Gordonia amicalis
KEGG pathway gami00552
Organism: Gordonia amicalis (Prokaryotes > Bacteria > Actinomycetota > Gordonia)
The steps and any description are KEGG's general ones. This genome's genes are matched to them by orthology.
Class: Metabolism > Glycan biosynthesis and metabolism

Teichoic acids (TAs) are a class of cell surface glycopolymers found in the cell wall of Gram-positive bacteria. They are anionic polymers consisting of glycerol phosphate (GroP) or ribitol phosphate (RboP) repeat units linked by phosphodiester bonds. There are two types of teichoic acids: wall teichoic acid (WTA), which is attached to peptidoglycan by a disaccharide linkage unit, and lipoteichoic acid (LTA), which is attached to the plasma membrane by the Glc-DAG anchor. The repat units of both WTA and LTA may further be modified by glycosyl residues and/or D-alanine esters, generating structural variations.

Reactions
* di-trans,poly-cis-Undecaprenyl diphosphate => di-trans,poly-cis-Undecaprenyl phosphate. di-trans,poly-cis-Undecaprenyl diphosphate + H2O <=> di-trans,poly-cis-Undecaprenyl phosphate + Orthophosphate (R05627, EC 3.6.1.27). Catalysed by undecaprenyl-diphosphatase: IHQ52_15655.
* UDP-N-acetyl-D-glucosamine + di-trans,poly-cis-Undecaprenyl phosphate => N-Acetyl-alpha-D-glucosaminyl-diphospho-ditrans,octacis-undecaprenol. UDP-N-acetyl-D-glucosamine + di-trans,poly-cis-Undecaprenyl phosphate <=> N-Acetyl-alpha-D-glucosaminyl-diphospho-ditrans,octacis-undecaprenol + UMP (R12859, EC 2.7.8.33). Catalysed by UDP-GlcNAc:undecaprenyl-phosphate/decaprenyl-phosphate GlcNAc-1-phosphate transferase: IHQ52_12265.
